Organism: Paenirhizobium naphthalenivorans. Proteins placed by automatic annotation (unreviewed entries).

Member: anhydro-N-acetylmuramic acid kinase (EC 2.7.1.170). Genes: anmK (RNA01_19000, A0A512HHP2)
  1,6-anhydro-N-acetyl-beta-muramate + ATP + H2O = N-acetyl-D-muramate 6-phosphate + ADP + H(+) [RHEA:24952]

Pathway: peptidoglycan recycling (cell wall biogenesis) in Paenirhizobium naphthalenivorans.
